N-Glycan biosynthesis - Mizuhopecten yessoensis (Yesso scallop)
KEGG pathway myi00510
Organism: Mizuhopecten yessoensis (Yesso scallop) (Eukaryotes > Animals > other Protostomes > Mollusks)
Projected from a reference pathway through KEGG orthologs, so not all of it need apply to this organism.
Class: Metabolism > Glycan biosynthesis and metabolism

[N-glycan precursor trimming (module M00073, complete in this genome)]
1) (Glc)3 (GlcNAc)2 (Man)9 (Asn)1 => (Glc)2 (GlcNAc)2 (Man)9 (Asn)1. H2O + G00009 <=> beta-D-Glucose + G00171 (R05979, EC 3.2.1.106). Catalysed by mannosyl-oligosaccharide glucosidase: 110460508.
2) (Glc)2 (GlcNAc)2 (Man)9 (Asn)1 => (Glc)1 (GlcNAc)2 (Man)9 (Asn)1. H2O + G00171 <=> D-Glucose + G00010 (R05980, EC 3.2.1.207). Catalysed by mannosyl-oligosaccharide alpha-1,3-glucosidase: 110467087.
3) (Glc)1 (GlcNAc)2 (Man)9 (Asn)1 => (GlcNAc)2 (Man)9 (Asn)1. H2O + G00010 <=> D-Glucose + G00011 (R05981, EC 3.2.1.207). Catalysed by mannosyl-oligosaccharide alpha-1,3-glucosidase: 110467087.
4) (GlcNAc)2 (Man)9 (Asn)1 => (GlcNAc)2 (Man)8 (Asn)1. H2O + G00011 <=> D-Mannose + G10694 (R06722, EC 3.2.1.209). Catalysed by endoplasmic reticulum Man9GlcNAc2 1,2-alpha-mannosidase: 110447565.
5) (GlcNAc)2 (Man)8 (Asn)1 => (GlcNAc)2 (Man)5 (Asn)1. G10694 + 3 H2O <=> G00012 + 3 D-Mannose (R12479, EC 3.2.1.113). Catalysed by mannosyl-oligosaccharide alpha-1,2-mannosidase: 110461635.

[N-glycan precursor biosynthesis (module M00055, partly present)]
1) Dolichyl phosphate => N-Acetyl-D-glucosaminyldiphosphodolichol. UDP-N-acetyl-alpha-D-glucosamine + Dolichyl phosphate <=> UMP + N-Acetyl-D-glucosaminyldiphosphodolichol (R05969, EC 2.7.8.15). Catalysed by UDP-N-acetylglucosamine--dolichyl-phosphate N-acetylglucosaminephosphotransferase: 110465688.
2) N-Acetyl-D-glucosaminyldiphosphodolichol => N,N'-Chitobiosyldiphosphodolichol. UDP-N-acetyl-D-glucosamine + N-Acetyl-D-glucosaminyldiphosphodolichol <=> UDP + N,N'-Chitobiosyldiphosphodolichol (R05970, EC 2.4.1.141). Catalysed by beta-1,4-N-acetylglucosaminyltransferase: 110462514, 110458655; beta-1,4-N-acetylglucosaminyltransferase: 110465459.
3) N,N'-Chitobiosyldiphosphodolichol => (GlcNAc)2 (Man)1 (PP-Dol)1. GDP-D-mannose + N,N'-Chitobiosyldiphosphodolichol <=> GDP + G00003 (R05972, EC 2.4.1.142). Catalysed by beta-1,4-mannosyltransferase: 110455665.
4) (GlcNAc)2 (Man)1 (PP-Dol)1 => (GlcNAc)2 (Man)2 (PP-Dol)1. GDP-D-mannose + G00003 <=> GDP + G00004 (R05973, EC 2.4.1.132). Catalysed by alpha-1,3/alpha-1,6-mannosyltransferase: 110458513.
5) (GlcNAc)2 (Man)2 (PP-Dol)1 => (GlcNAc)2 (Man)3 (PP-Dol)1. GDP-D-mannose + G00004 <=> GDP + G00005 (R06238, EC 2.4.1.257). Catalysed by alpha-1,3/alpha-1,6-mannosyltransferase: 110458513.
6) (GlcNAc)2 (Man)3 (PP-Dol)1 => (GlcNAc)2 (Man)4 (PP-Dol)1. G00005 + GDP-D-mannose <=> G10526 + GDP (R06127, EC 2.4.1.131). Catalysed by alpha-1,2-mannosyltransferase: 110461837.
7) (GlcNAc)2 (Man)4 (PP-Dol)1 => (GlcNAc)2 (Man)5 (PP-Dol)1. G10526 + GDP-D-mannose <=> G00006 + GDP (R06128, EC 2.4.1.131). Catalysed by alpha-1,2-mannosyltransferase: 110461837.
8) (GlcNAc)2 (Man)5 (PP-Dol)1 => (GlcNAc)2 (Man)6 (PP-Dol)1. Reaction R06258. No gene is listed for this step.
9) (GlcNAc)2 (Man)6 (PP-Dol)1 => (GlcNAc)2 (Man)7 (PP-Dol)1. Dolichyl phosphate D-mannose + G10595 <=> Dolichyl phosphate + G10596 (R06259, EC 2.4.1.259). Catalysed by alpha-1,2-mannosyltransferase: 110464260.
10) (GlcNAc)2 (Man)7 (PP-Dol)1 => (GlcNAc)2 (Man)8 (PP-Dol)1. Dolichyl phosphate D-mannose + G10596 <=> Dolichyl phosphate + G10597 (R06260, EC 2.4.1.260). Catalysed by alpha-1,6-mannosyltransferase: 110454805.
11) (GlcNAc)2 (Man)8 (PP-Dol)1 => (GlcNAc)2 (Man)9 (PP-Dol)1. Dolichyl phosphate D-mannose + G10597 <=> Dolichyl phosphate + G00007 (R06261, EC 2.4.1.261). Catalysed by alpha-1,2-mannosyltransferase: 110464260.
12) From the substrate of step 1: Dolichyl phosphate => Dolichyl beta-D-glucosyl phosphate. UDP-glucose + Dolichyl phosphate <=> UDP + Dolichyl beta-D-glucosyl phosphate (R01005, EC 2.4.1.117). Catalysed by dolichyl-phosphate beta-glucosyltransferase: 110454819.
13) Dolichyl beta-D-glucosyl phosphate + (GlcNAc)2 (Man)9 (PP-Dol)1 => (Glc)1 (GlcNAc)2 (Man)9 (PP-Dol)1. Dolichyl D-glucosyl phosphate + G00007 <=> Dolichyl phosphate + G10598 (R06262, EC 2.4.1.267). Catalysed by alpha-1,3-glucosyltransferase: 110461575.
14) (Glc)1 (GlcNAc)2 (Man)9 (PP-Dol)1 => (Glc)2 (GlcNAc)2 (Man)9 (PP-Dol)1. Dolichyl D-glucosyl phosphate + G10598 <=> Dolichyl phosphate + G10599 (R06263, EC 2.4.1.265). Catalysed by alpha-1,3-glucosyltransferase: 110448445.
15) (Glc)2 (GlcNAc)2 (Man)9 (PP-Dol)1 => (Glc)3 (GlcNAc)2 (Man)9 (PP-Dol)1. Dolichyl D-glucosyl phosphate + G10599 <=> Dolichyl phosphate + G00008 (R06264, EC 2.4.1.256). Catalysed by alpha-1,2-glucosyltransferase: 110461259.

[N-glycan biosynthesis, complex type (module M00075, partly present)]
1) (GlcNAc)3 (Man)5 (Asn)1 => (GlcNAc)3 (Man)3 (Asn)1. G00013 + 2 H2O <=> G00014 + 2 alpha-D-Mannose (R05984, EC 3.2.1.114). Catalysed by alpha-mannosidase II: 110450325, 110465474, 110454737, 110449962, 110450072, 110442311.
2) (GlcNAc)3 (Man)3 (Asn)1 => (GlcNAc)4 (Man)3 (Asn)1. UDP-N-acetyl-D-glucosamine + G00014 <=> UDP + G00015 (R05985, EC 2.4.1.143). Catalysed by alpha-1,6-mannosyl-glycoprotein beta-1,2-N-acetylglucosaminyltransferase: 110462356.
3) (GlcNAc)4 (Man)3 (Asn)1 => (GlcNAc)5 (Man)3 (Asn)1. Reaction R05986. No gene is listed for this step.
4) From the product of step 2: (GlcNAc)4 (Man)3 (Asn)1 => (GlcNAc)5 (Man)3 (Asn)1. UDP-N-acetyl-D-glucosamine + G00015 <=> UDP + G00020 (R05987, EC 2.4.1.145). Catalysed by alpha-1,3-mannosylglycoprotein beta-1,4-N-acetylglucosaminyltransferase A/B: 110449537.
5) (GlcNAc)5 (Man)3 (Asn)1 => (GlcNAc)6 (Man)3 (Asn)1. UDP-N-acetyl-D-glucosamine + G00020 <=> UDP + G00021 (R05991, EC 2.4.1.155). Catalysed by alpha-1,3(6)-mannosylglycoprotein beta-1,6-N-acetyl-glucosaminyltransferase: 110458649.
6) (GlcNAc)6 (Man)3 (Asn)1 => (GlcNAc)7 (Man)3 (Asn)1. UDP-N-acetyl-D-glucosamine + G00021 <=> UDP + G00022 (R05992, EC 2.4.1.201). Catalysed by alpha-1,3-mannosylglycoprotein beta-1,4-N-acetylglucosaminyltransferase C: 110453151, 110459894, 110463378, 110443458, 110463896, 110447857, 110454675.
7) From the product of step 2: (GlcNAc)4 (Man)3 (Asn)1 => Core fucose. GDP-L-fucose + G00015 <=> GDP + Core fucose (R05988, EC 2.4.1.68). Catalysed by glycoprotein 6-alpha-L-fucosyltransferase: 110441900.
8) Core fucose => (Gal)2 (GlcNAc)4 (LFuc)1 (Man)3 (Asn)1. 2 UDP-D-galactose + Core fucose <=> 2 UDP + G00017 (R05989, EC 2.4.1.38). Catalysed by beta-1,4-galactosyltransferase 2: 110446269; beta-1,4-galactosyltransferase 3: 110449332.
9) (Gal)2 (GlcNAc)4 (LFuc)1 (Man)3 (Asn)1 => DS 3. Reaction R05990. No gene is listed for this step.

[Further reactions]
* (Glc)3 (GlcNAc)2 (Man)9 (PP-Dol)1 + Protein asparagine => Dolichyl diphosphate + (Glc)3 (GlcNAc)2 (Man)9 (Asn)1. Protein asparagine + G00008 <=> Dolichyl diphosphate + G00009 (R05976, EC 2.4.99.18). Catalysed by dolichyl-diphosphooligosaccharide---protein glycosyltransferase: 110460340, 110459686; dolichyl-diphosphooligosaccharide---protein glycosyltransferase subunit 1 (ribophorin I): 110442128; dolichyl-diphosphooligosaccharide---protein glycosyltransferase subunit 2 (ribophorin II): 110450925; dolichyl-diphosphooligosaccharide---protein glycosyltransferase subunit DDOST/WBP1: 110459788; dolichyl-diphosphooligosaccharide---protein glycosyltransferase subunit MAGT1/TUSC3: 110442771; oligosaccharyltransferase complex subunit OSTC: 110447581; transmembrane protein 258: 110450732.
* Dolichol => Dolichyl phosphate. CTP + Dolichol <=> CDP + Dolichyl phosphate (R01018, EC 2.7.1.108). Catalysed by dolichol kinase: 110460194.
* GDP-mannose + Dolichyl phosphate => Dolichyl phosphate D-mannose. GDP-mannose + Dolichyl phosphate <=> GDP + Dolichyl phosphate D-mannose (R01009, EC 2.4.1.83). Catalysed by dolichol-phosphate mannosyltransferase: 110453627; dolichol-phosphate mannosyltransferase subunit 3: 110453218.
* (GlcNAc)2 (Man)5 (Asn)1 => (GlcNAc)3 (Man)5 (Asn)1. UDP-N-acetyl-D-glucosamine + G00012 <=> UDP + G00013 (R05983, EC 2.4.1.101). Catalysed by alpha-1,3-mannosyl-glycoprotein beta-1,2-N-acetylglucosaminyltransferase: 110446576, 110446577.
* Dolichyl diphosphate => Dolichyl phosphate. Dolichyl diphosphate + H2O <=> Dolichyl phosphate + Orthophosphate (R01004, EC 3.6.1.43). Catalysed by dolichyldiphosphatase: 110464413.
* Polyprenol => Dolichol. Dolichol + NADP+ <=> Polyprenol + NADPH + H+ (R12299, EC 1.3.1.94). Catalysed by 3-oxo-5-alpha-steroid 4-dehydrogenase 3 / polyprenol reductase: 110466723.
* ditrans,polycis-Polyprenal => Dolichal. Dolichal + NADP+ <=> ditrans,polycis-Polyprenal + NADPH + H+ (R13444, EC 1.3.1.94). Catalysed by 3-oxo-5-alpha-steroid 4-dehydrogenase 3 / polyprenol reductase: 110466723.

[Interactions and regulation (reference wiring, genes placed by orthology)]
* 110447565 [MAN1B] is linked to 110461635 [MAN1A_C] (relation type not given).
* 110461635 [MAN1A_C] is linked to 110446576 [MGAT1]/110446577 [MGAT1] (relation type not given).

[Modules complete in this genome]
* N-glycan precursor trimming (M00073)
